Organism: Daucus carota
Source: MapMan bin assignment (PLAZA 5.0)

Genes assigned to this bin (1):
- DCAR_032137

MapMan bin: Coenzyme metabolism > phylloquinone biosynthesis > isochorismate synthase (ICS)
Identifier: 7.14.2
Parent bin: Coenzyme metabolism > phylloquinone biosynthesis
